Pathway: RNA degradation - Dactylosporangium sp. AC04546
KEGG pathway dact03018
Organism: Dactylosporangium sp. AC04546 (Prokaryotes > Bacteria > Actinomycetota > Dactylosporangium)
Genes are placed on KEGG's reference pathway by orthology. The organism may not use every step.
Only part of this genome's gene assignments is listed here.
Class: Genetic Information Processing > Folding, sorting and degradation

[Genes]
eno (KZZ52_55765): enolase 1/2/3 [K01689; EC 4.2.1.11]
rho (KZZ52_06485): transcription termination factor Rho [K03628]
groL (KZZ52_02895): chaperonin GroEL [K04077; EC 5.6.1.7]
groL (KZZ52_56105): chaperonin GroEL [K04077; EC 5.6.1.7]
KZZ52_12065: DEAD/DEAH box helicase [K05592; EC 5.6.2.7]
KZZ52_07995: ribonuclease J [K12574; EC 3.1.-.-]
rny (KZZ52_08190): ribonucrease Y [K18682; EC 3.1.-.-]
ppk2 (KZZ52_40535): polyphosphate kinase [K22468; EC 2.7.4.34]
